Type IVB secretion/DNA transfer system in Mangrovivirga cuniculi R1DC9

Genome GCF_005166025.1 (Bacteroidota); 1 of 7 orthologous groups present.

- DotG, Type IVB secretion/DNA transfer system protein DotG/IcmE, contains pentapeptide repeats (COG1357): DCC35_RS16255 (WP_246070048.1, 277 aa), DCC35_RS20105 (WP_137092502.1, 184 aa)
Not found in this genome: DotC (COG6034), DotD (COG6035), DotE (COG6036), DotF (COG6037), DotH (COG6038), DotN (COG6039)
